L-leucine biosynthesis in Paenibacillus cremeus

Class: Amino-acid biosynthesis. Proteins placed by automatic annotation (unreviewed entries).

Sub-pathway: L-leucine from 3-methyl-2-oxobutanoate
Step 1 of 4: 2-isopropylmalate synthase (EC 2.3.3.13). Genes: leuA (FPZ49_03635, A0A559KGT6)
  3-methyl-2-oxobutanoate + acetyl-CoA + H2O = (2S)-2-isopropylmalate + CoA + H(+) [RHEA:21524]
Step 2 of 4: 3-isopropylmalate dehydratase (EC 4.2.1.33). Genes: leuC (FPZ49_12510, A0A559KBP4), leuD (FPZ49_12505, A0A559KBP5)
  (2R,3S)-3-isopropylmalate = (2S)-2-isopropylmalate [RHEA:32287]
Step 3 of 4: 3-isopropylmalate dehydrogenase (EC 1.1.1.85). Genes: leuB (FPZ49_11840, A0A559KC65)
  (2R,3S)-3-isopropylmalate + NAD(+) = 4-methyl-2-oxopentanoate + CO2 + NADH [RHEA:32271]
Step 4 of 4: branched-chain-amino-acid transaminase (EC 2.6.1.42). Genes: FPZ49_15700 (A0A559K9Y6)
  L-leucine + 2-oxoglutarate = 4-methyl-2-oxopentanoate + L-glutamate [RHEA:18321]
  L-valine + 2-oxoglutarate = 3-methyl-2-oxobutanoate + L-glutamate [RHEA:24813]
  L-isoleucine + 2-oxoglutarate = (S)-3-methyl-2-oxopentanoate + L-glutamate [RHEA:24801]

Not placed at a step:
Other members. Genes: FPZ49_32125 (A0A559JPN0)
